DTDP-L-rhamnose biosynthesis in Sporolactobacillus laevolacticus DSM 442

Class: Carbohydrate biosynthesis. Proteins placed by automatic annotation (unreviewed entries).

Member: dTDP-4-dehydrorhamnose 3,5-epimerase (EC 5.1.3.13). Genes: P343_05900 (V6IYU8)
  dTDP-4-dehydro-6-deoxy-alpha-D-glucose = dTDP-4-dehydro-beta-L-rhamnose [RHEA:16969]
Other members. Genes: P343_05910 (V6IZ08)
